A KEGG organism pathway
Organism: Bombilactobacillus folatiphilus (Prokaryotes > Bacteria > Bacilli > Bombilactobacillus)
Derived from the reference map by orthology, which does not show that the pathway is active here.
Only part of this genome's gene assignments is listed here.

Interactions and regulation (reference wiring, genes placed by orthology):
* dltD binds dltB.
* dltC binds D-Alanine.

Genes:
* MOO45_04760: N-acetylmuramoyl-L-alanine amidase [K01448; EC 3.5.1.28]
* dltA (MOO45_01910): D-alanine--poly(phosphoribitol) ligase subunit DltA [K03367; EC 6.1.1.13]
* dltB (MOO45_01915): D-alanyl-lipoteichoic acid biosynthesis protein DltB [K03739]
* dltD (MOO45_01925): D-alanine transfer protein [K03740]
* MOO45_07925: trypsin-like peptidase domain-containing protein [K04771; EC 3.4.21.107]
* dltC (MOO45_01920): D-alanine--poly(phosphoribitol) ligase subunit DltC [K14188; EC 6.1.1.13]

Name of this pathway: Cationic antimicrobial peptide (CAMP) resistance - Bombilactobacillus folatiphilus
KEGG pathway bfp01503
Class: Human Diseases > Drug resistance: antimicrobial

Cationic antimicrobial peptides (CAMPs) play an important role in host defense against microbial infection and are key components of the innate immune response. These are found among all classes of life ranging from prokaryotes to humans. In addition to the natural peptides, thousands of synthetic variants have been produced. CAMPs weaken the integrity of the bacterial inner and outer membranes and subsequently kill bacterial cells. On the other hand, bacteria have developed a number of mechanisms against CAMPs. These resistance mechanisms include decreased affinity to CAMPs by substitution of anionic cell surface constituents with cationic molecules; biosynthesis and crosslinking of cell envelope components; external trapping mechanisms that bind or neutralize the CAMPs by direct secretion of proteins, or the release of CAMPs binding molecules from the host cell surface; membrane efflux pumps; and production of peptidases.
